Bacteriochlorophyll biosynthesis in Jannaschia seohaensis

Class: Porphyrin-containing compound metabolism. Proteins placed by automatic annotation (unreviewed entries).

Member: magnesium chelatase (EC 6.6.1.1). Genes: BCF38_101100 (A0A2Y9A0K3)
  protoporphyrin IX + Mg(2+) + ATP + H2O = Mg-protoporphyrin IX + ADP + phosphate + 3 H(+) [RHEA:13961]
Other members. Genes: BCF38_101131 (A0A2Y9A0C0), BCF38_101130 (A0A2Y9A0M1)
